Proline degradation in Jannaschia CCS1

Genome GCF_000013565.1 (Alphaproteobacteria); 2 of 2 orthologous groups present.

- AdhE, Succinate-semialdehyde dehydrogenase (COG1012; EC 1.2.1.16): JANN_RS03340 (WP_011453783.1, 664 aa), JANN_RS03935 (WP_011453901.1, 481 aa), JANN_RS03990 (WP_011453911.1, 779 aa), JANN_RS07565 (WP_011454617.1, 481 aa), JANN_RS07935 (WP_011454688.1, 467 aa), JANN_RS09705 (WP_011455035.1, 499 aa), JANN_RS15565 (WP_011456193.1, 495 aa), JANN_RS17760 (WP_011456622.1, 515 aa), JANN_RS17780 (WP_011456626.1, 494 aa), JANN_RS18980 (WP_254656273.1, 474 aa), JANN_RS19120 (WP_011456889.1, 502 aa), JANN_RS19190 (WP_254656275.1, 501 aa), JANN_RS19220 (WP_011456908.1, 479 aa), JANN_RS19395 (WP_011456943.1, 482 aa), JANN_RS19950 (WP_011457051.1, 516 aa), JANN_RS20440 (WP_011457138.1, 477 aa), JANN_RS21105 (WP_011457269.1, 487 aa)
  (1) succinate semialdehyde + NADP(+) + H2O = succinate + NADPH + 2 H(+). (2) succinate semialdehyde + NAD(+) + H2O = succinate + NADH + 2 H(+)
- PutA, Proline dehydrogenase (COG0506; EC 1.5.5.2): JANN_RS17715 (WP_011456613.1, 1135 aa)
  L-proline + a quinone = (S)-1-pyrroline-5-carboxylate + a quinol + H(+)
